Organism: Xenorhabdus japonica. Proteins placed by automatic annotation (unreviewed entries).

Sub-pathway: dUMP from dCTP (dUTP route)
Step 1 of 2: dCTP deaminase (EC 3.5.4.13). Genes: dcd (SAMN05421579_13510, A0A1I5D5T4)
  dCTP + H2O + H(+) = dUTP + NH4(+) [RHEA:22680]
Step 2 of 2: dUTP diphosphatase (EC 3.6.1.23). Genes: dut (SAMN05421579_15017, A0A1I5E0E9)
  dUTP + H2O = dUMP + diphosphate + H(+) [RHEA:10248]

Pathway: dUMP biosynthesis (pyrimidine metabolism) in Xenorhabdus japonica.
